Multi-process regulation > phosphatidylinositol and inositol phosphate system > biosynthesis > phosphatidylinositol kinase activities > phosphatidylinositol 3-phosphate 5-kinase (FAB1)
Lotus japonicus, MapMan bin assignment (PLAZA 5.0)

Identifier: 27.5.1.4.4
Parent bin: Multi-process regulation > phosphatidylinositol and inositol phosphate system > biosynthesis > phosphatidylinositol kinase activities

Genes assigned to this bin (4):
Lj4g0011716, Lj4g0012736, Lj3g0023583, Lj5g0022851
